Cell cycle > mitosis and meiosis > meiotic recombination > meiotic double strand break initiation > accessory protein (PRD1/MEI1)
Arabidopsis thaliana, MapMan bin assignment (Mercator4 X4, Ensembl Plants 39)

Identifier: 13.3.6.2.2
Parent bin: Cell cycle > mitosis and meiosis > meiotic recombination > meiotic double strand break initiation

Genes assigned to this bin (1):
- PRD1 (putative recombination initiation defect 1)
